Pathway: Notch signaling pathway - Scomber scombrus (Atlantic mackerel)
KEGG pathway ssco04330
Organism: Scomber scombrus (Atlantic mackerel) (Eukaryotes > Animals > Fishes > other Teleostei)
The steps and any description are KEGG's general ones. This genome's genes are matched to them by orthology.
Class: Environmental Information Processing > Signal transduction

The Notch signaling pathway is an evolutionarily conserved, intercellular signaling mechanism essential for proper embryonic development in all metazoan organisms in the Animal kingdom. The Notch proteins (Notch1-Notch4 in vertebrates) are single-pass receptors that are activated by the Delta (or Delta-like) and Jagged/Serrate families of membrane-bound ligands. They are transported to the plasma membrane as cleaved, but otherwise intact polypeptides. Interaction with ligand leads to two additional proteolytic cleavages that liberate the Notch intracellular domain (NICD) from the plasma membrane. The NICD translocates to the nucleus, where it forms a complex with the DNA binding protein CSL, displacing a histone deacetylase (HDAc)-co-repressor (CoR) complex from CSL. Components of an activation complex, such as MAML1 and histone acetyltransferases (HATs), are recruited to the NICD-CSL complex, leading to the transcriptional activation of Notch target genes.

Interactions and regulation (reference wiring, genes placed by orthology)
- mfng group (mfng, lfng, rfng, 133990843 [FNG]) activates and inhibits notch1a group (notch1a, notch2, notch3, 133979760 [NOTCH1]).
- notch1a group activates dtx1 group (dtx1, dtx3, dtx2, dtx4a, si:dkey-3h3.3, 133987646 [DTX], 133997572 [DTX]).
- notch1a group is linked to rbpjl/rbpjb/133997410 [RBPSUH] via Notch intracellular domain.
- rbpjl/rbpjb/133997410 [RBPSUH] induces expression of hes1 group (hes1, hes4, 133990743 [HES1], 133977930 [HES5], 133977957 [HES5], 133977962 [HES5], 133977997 [HES5]) and hey1 group (hey1, heyl, hey2, 133983727 [HEY]).
- rbpjl/rbpjb/133997410 [RBPSUH] binds snw1.
- dlc group (dlc, dla, dld, dlb, dll4, 134000654 [DLL]) activates notch1a group.
- jag2b/134001007 [JAG2] activates and inhibits notch1a group.
- adam17b/adam17a activates notch1a group.
- numbl/numb inhibits notch1a group.
- itchb/133977289 [ITCH] inhibits notch1a group by ubiquitination.
- The complex of aph1b + psen1/psen2 + psenen + ncstn activates notch1a group.
- ep300b group (ep300b, crebbpa, ep300a, kat2b, kat2a, 133988096 [EP300]) activates rbpjl/rbpjb/133997410 [RBPSUH].
- 133981083 [DVL]/133987550 [DVL] inhibits notch1a group.
- spen/si:ch1073-335m2.2 inhibits rbpjl/rbpjb/133997410 [RBPSUH].
- The complex of hdac1/133997154 [HDAC1_2]/134000815 [HDAC1_2] + ctbp1 group (ctbp1, ctbp2a, 133985923 [CTBP], 134003710 [CTBP]) inhibits rbpjl/rbpjb/133997410 [RBPSUH].
- hes1/hes4/133990743 [HES1] inhibits rbpjl/rbpjb/133997410 [RBPSUH].
- The complex of hdac1/133997154 [HDAC1_2]/134000815 [HDAC1_2] + tle3a group (tle3a, tle2a, tle2b, tle3b, 133978459 [GRO], 133979763 [GRO]) inhibits rbpjl/rbpjb/133997410 [RBPSUH].
- The complex of hdac1/133997154 [HDAC1_2]/134000815 [HDAC1_2] + cirsr + ncor2 inhibits rbpjl/rbpjb/133997410 [RBPSUH].
- atxn1l group (atxn1l, zmp:0000000926, atxn1a, 133983045 [ATXN1]) inhibits rbpjl/rbpjb/133997410 [RBPSUH].

Genes
- 133981083: segment polarity protein dishevelled homolog DVL-3 [K02353]
- 133987550: segment polarity protein dishevelled homolog DVL-1-like [K02353]
- 133979760: Notch 1 [K02599]
- notch1a (133995141): Notch 1 [K02599]
- ctbp1 (133985805): (RefSeq) C-terminal-binding protein 1 isoform X1 [K04496; EC 1.1.1.428]
- 133985923: C-terminal-binding protein 1 [K04496; EC 1.1.1.428]
- ctbp2a (133991723): (RefSeq) C-terminal-binding protein 2a isoform X1 [K04496; EC 1.1.1.428]
- 134003710: uncharacterized protein LOC134003710 isoform X1 [K04496; EC 1.1.1.428]
- 133978459: groucho [K04497]
- 133979763: groucho [K04497]
- tle3a (133981583): groucho [K04497]
- tle2a (133984312): groucho [K04497]
- tle2b (133985321): groucho [K04497]
- tle3b (133985355): groucho [K04497]
- 133988096: CREB-binding protein-like [K04498; EC 2.3.1.48]
- ep300b (133999110): (RefSeq) histone acetyltransferase p300 isoform X1 [K04498; EC 2.3.1.48]
- crebbpa (133999520): (RefSeq) CREB-binding protein isoform X1 [K04498; EC 2.3.1.48]
- ep300a (134003013): (RefSeq) histone acetyltransferase p300 isoform X1 [K04498; EC 2.3.1.48]
- psen1 (134001114): (RefSeq) presenilin-1 isoform X1 [K04505; EC 3.4.23.-]
- psen2 (133999928): (RefSeq) presenilin-2 [K04522; EC 3.4.23.-]
- 133977289: E3 ubiquitin-protein ligase Itchy-like [K05632; EC 2.3.2.26]
- itchb (133988390): (RefSeq) itchy E3 ubiquitin protein ligase b [K05632; EC 2.3.2.26]
- 133990843: beta-1,3-N-acetylglucosaminyltransferase lunatic fringe-like [K05948; EC 2.4.1.222]
- mfng (133997186): (RefSeq) beta-1,3-N-acetylglucosaminyltransferase manic fringe [K05948; EC 2.4.1.222]
- lfng (133999291): (RefSeq) beta-1,3-N-acetylglucosaminyltransferase lunatic fringe [K05948; EC 2.4.1.222]
- rfng (134003622): (RefSeq) beta-1,3-N-acetylglucosaminyltransferase radical fringe [K05948; EC 2.4.1.222]
- dlc (133979983): delta [K06051]
- dla (133986933): delta [K06051]
- dld (133988428): delta [K06051]
- dlb (133994223): delta [K06051]
- dll4 (133997570): delta [K06051]
- 134000654: delta [K06051]
- rbpjl (133978027): recombining binding protein suppressor of hairless [K06053]
- 133997410: recombining binding protein suppressor of hairless [K06053]
- rbpjb (134005446): recombining binding protein suppressor of hairless [K06053]
- hes1 (133984719): hairy-related 6 [K06054]
- hes4 (133987521): hairy-related 9 isoform X1 [K06054]
- 133990743: hairy and enhancer of split 1 [K06054]
- 133977930: transcription factor HES-5-like [K06055]
- 133977957: transcription factor HES-5-like [K06055]
- 133977962: transcription factor HES-5-like [K06055]
- 133977997: transcription factor HES-1-like [K06055]
- numbl (133980910): numb [K06057]
- numb (134000415): numb [K06057]
- si:dkey-3h3.3 (133979444): (RefSeq) E3 ubiquitin-protein ligase DTX3L [K06058; EC 2.3.2.27]
- dtx1 (133979469): (RefSeq) E3 ubiquitin-protein ligase DTX1 isoform X1 [K06058; EC 2.3.2.27]
- 133987646: probable E3 ubiquitin-protein ligase DTX3 [K06058; EC 2.3.2.27]
- dtx3 (133988163): (RefSeq) probable E3 ubiquitin-protein ligase DTX3 [K06058; EC 2.3.2.27]
- dtx2 (133994038): (RefSeq) probable E3 ubiquitin-protein ligase DTX2 isoform X1 [K06058; EC 2.3.2.27]
- 133997572: E3 ubiquitin-protein ligase DTX4-like isoform X1 [K06058; EC 2.3.2.27]
- dtx4a (134005614): (RefSeq) E3 ubiquitin-protein ligase DTX4a [K06058; EC 2.3.2.27]
- adam17b (133997345): (RefSeq) disintegrin and metalloproteinase domain-containing protein 17 [K06059; EC 3.4.24.86]
- adam17a (134001398): (RefSeq) disintegrin and metalloproteinase domain-containing protein 17a isoform X1 [K06059; EC 3.4.24.86]
- kat2b (133996899): (RefSeq) histone acetyltransferase KAT2B [K06062; EC 2.3.1.48]
- kat2a (133999856): (RefSeq) histone acetyltransferase KAT2A [K06062; EC 2.3.1.48]
- snw1 (133997307): SNW domain-containing protein 1 [K06063]
- ncor2 (133979764): nuclear receptor co-repressor 2 [K06065]
- cirsr (133993274): CBF1 interacting corepressor [K06066]
- hdac1 (133995997): (RefSeq) histone deacetylase 1 [K06067; EC 3.5.1.98]
- 133997154: histone deacetylase 2 [K06067; EC 3.5.1.98]
- 134000815: histone deacetylase 1 [K06067; EC 3.5.1.98]
- psenen (133983805): presenilin enhancer 2 [K06170]
- ncstn (133990394): nicastrin [K06171]
- aph1b (133983796): gamma-secretase subunit APH-1 [K06172]
- 133983727: hairy and enhancer of split related with YRPW motif [K09091]
- hey1 (133996204): hairy and enhancer of split related with YRPW motif [K09091]
- heyl (133996655): hairy and enhancer of split related with YRPW motif [K09091]
- hey2 (133997771): hairy and enhancer of split related with YRPW motif [K09091]
- notch2 (133985192): Notch 2 [K20994]
- notch3 (134000254): Notch 3 [K20995]
- jag2b (133997223): jagged-2 [K21635]
- 134001007: jagged-2 [K21635]
- 133983045: ataxin-1 [K23616]
- atxn1l (133983501): ataxin-1 [K23616]
- zmp:0000000926 (133987215): ataxin-1 [K23616]
- atxn1a (133996023): ataxin-1 [K23616]
- si:ch1073-335m2.2 (133978209): Msx2-interacting protein [K25100]
- spen (133987274): Msx2-interacting protein [K25100]
